# Phytohormone action > abscisic acid > biosynthesis > xanthoxin oxidase molybdopterin sulfurase (ABA3)

Organism: Triticum aestivum
Source: MapMan bin assignment (PLAZA 5.0)

Genes assigned to this bin (3):
- LOC123149141 (molybdenum cofactor sulfurase)
- LOC123164562 (molybdenum cofactor sulfurase)
- LOC123155915 (molybdenum cofactor sulfurase)

Identifier: 11.1.1.6
Parent bin: Phytohormone action > abscisic acid > biosynthesis
